L-leucine degradation in Sphaerobolus stellatus SS14

Class: Amino-acid degradation. Proteins placed by automatic annotation (unreviewed entries).

Sub-pathway: (S)-3-hydroxy-3-methylglutaryl-CoA from 3-isovaleryl-CoA
Step 2 of 3: methylcrotonoyl-CoA carboxylase (EC 6.4.1.4). Genes: M422DRAFT_30200 (A0A0C9VI89)
  3-methylbut-2-enoyl-CoA + hydrogencarbonate + ATP = 3-methyl-(2E)-glutaconyl-CoA + ADP + phosphate + H(+) [RHEA:13589]

Not placed at a step:
Member: propionyl-CoA carboxylase (EC 6.4.1.3). Genes: M422DRAFT_38531 (A0A0C9UJX2)
  butanoyl-CoA + hydrogencarbonate + ATP = (2S)-ethylmalonyl-CoA + ADP + phosphate + H(+) [RHEA:59520]
  propanoyl-CoA + hydrogencarbonate + ATP = (S)-methylmalonyl-CoA + ADP + phosphate + H(+) [RHEA:23720]
